Pathway: Biosynthesis of various plant secondary metabolites - Klebsiella terrigena
KEGG pathway rtg00999
Organism: Klebsiella terrigena (Prokaryotes > Bacteria > Enterobacteria > Klebsiella)
The steps and any description are KEGG's general ones. This genome's genes are matched to them by orthology.
Class: Metabolism > Biosynthesis of other secondary metabolites

Reactions:
  L-Methionine => S-Adenosyl-L-methionine. Orthophosphate + Diphosphate + S-Adenosyl-L-methionine <=> ATP + L-Methionine + H2O (R00177, EC 2.5.1.6). Catalysed by S-adenosylmethionine synthetase: metK_1 (NCTC13098_01018), metK_2 (NCTC13098_04265).
  cis-beta-D-Glucosyl-2-hydroxycinnamate => cis-2-Hydroxycinnamate. cis-beta-D-Glucosyl-2-hydroxycinnamate + H2O <=> cis-2-Hydroxycinnamate + D-Glucose (R04998, EC 3.2.1.21). Catalysed by beta-glucosidase: bglX_2 (NCTC13098_02152), bglB_1 (NCTC13098_04149).
  3-Dehydroshikimate => 3,5-Dehydroshikimate. 3-Dehydroshikimate + NADP+ <=> 3,5-Dehydroshikimate + NADPH + H+ (R12885, EC 1.1.1.25). Catalysed by shikimate dehydrogenase: aroE_1 (NCTC13098_00541), NCTC13098_06898.
